# Protein biosynthesis > ribosome biogenesis > large ribosomal subunit (LSU) > LSU proteome > component RPL31

Organism: Prasinoderma coloniale
Source: MapMan bin assignment (PLAZA 5.0)

Genes assigned to this bin (1):
- PRCOL_00000664

Identifier: 17.1.2.1.32
Parent bin: Protein biosynthesis > ribosome biogenesis > large ribosomal subunit (LSU) > LSU proteome
